Organism: Triticum spelta subsp. spelta

Inferred computationally, by protein orthology, from the curated rice pathway; names of forms and residue numbers follow that pathway's proteins.

Steps (the source gives no order):

Step 1: trans-zeatin+UDP-D-glucose->trans-zeatin-7-N-glucoside+UDP
Inputs: trans-zeatin + UDP-Glc
Outputs: trans-zeatin-7-N-glucoside + UDP
Takes place in: cytosol
Where:
  UDP-Glc = UDP-alpha-D-glucose(2-)

Step 2: dihydrozeatin+UDP-D-glucose->dihydrozeatin-7-N-dihydrozeatin+UDP
Inputs: dihydrozeatin + UDP-Glc
Outputs: dihydrozeatin-7-N-dihydrozeatin + UDP
Takes place in: cytosol

Step 3: isopentenyladenine+UDP-D-glucose->isopentenyladenine-7-N-glucoside+UDP
Inputs: isopentenyladenine + UDP-Glc
Outputs: isopentenyladenine-7-N-glucoside + UDP
Takes place in: cytosol
Where:
  isopentenyladenine = N(6)-dimethylallyladenine

Step 4: benzyladenine+UDP-D-glucose->benzyladenine-7-N-glucoside+UDP
Inputs: benzyladenine + UDP-Glc
Outputs: benzyladenine-7-N-glucoside + UDP
Takes place in: cytosol
Where:
  benzyladenine = N-benzyladenine

Step 5: kinetin+UDP-D-glucose->kinetin-7-N-glucoside+UDP
Inputs: kinetin + UDP-Glc
Outputs: kinetin-7-N-glucoside + UDP
Takes place in: cytosol

Step 6: cis-zeatin+UDP-D-glucose->cis-zeatin-7-N-glucoside+UDP
Inputs: cis-zeatin + UDP-Glc
Outputs: cis-zeatin-7-N-glucoside + UDP
Takes place in: cytosol
Catalyst: UDP glucosyltransferase, hexosyltransferase activity (EC 2.4.1)
Where:
  UDP glucosyltransferase = any of Homologues of cytokinin-N-glucosyltransferase (LOC_OS07G13800.1), Homologues of cytokinin-N-glucosyltransferase 1 (LOC_OS03G60960.1), Homologues of UDP-glucoronosyl and UDP-glucosyl transferase domain containing protein (LOC_OS07G13770.1), Homologues of flavonol-3-O-glycoside-7-O-glucosyltransferase 1 (LOC_OS01G08090.1)
  Homologues of cytokinin-N-glucosyltransferase (LOC_OS07G13800.1) = any of TraesTSP2B01G194600, TraesTSP3B01G550100, TraesTSP2D01G178800, TraesTSP3A01G496300, TraesTSP3D01G499400
  Homologues of cytokinin-N-glucosyltransferase 1 (LOC_OS03G60960.1) = any of TraesTSP5B01G545000, TraesTSP5A01G513700, TraesTSP5D01G543000
  Homologues of UDP-glucoronosyl and UDP-glucosyl transferase domain containing protein (LOC_OS07G13770.1) = any of TraesTSP7A01G516300, TraesTSP4A01G254700, TraesTSP4D01G072800, TraesTSP4B01G074300
  Homologues of flavonol-3-O-glycoside-7-O-glucosyltransferase 1 (LOC_OS01G08090.1) = any of TraesTSP3B01G167100, TraesTSP3D01G144000, TraesTSP3D01G143600, TraesTSP3A01G135700, TraesTSP3D01G144100, TraesTSP3B01G167800, TraesTSP3B01G166800, TraesTSP3D01G144400, TraesTSP3B01G167300, TraesTSP3D01G143400, TraesTSP3A01G134800, TraesTSP3D01G143900, TraesTSP3B01G167200, TraesTSP3A01G136200, TraesTSP3B01G167000, TraesTSP3A01G135200, TraesTSP3A01G135500

Step 7: trans-zeatin-O-glucoside+UDP-D-glucose->trans-zeatin-O-glucoside-7-N-glucoside+UDP
Inputs: trans-zeatin-O-glucoside + UDP-Glc
Outputs: trans-zeatin-O-glucoside-7-N-glucoside + UDP
Takes place in: cytosol

Participating genes (29): TraesTSP2B01G194600, TraesTSP2D01G178800, TraesTSP3A01G134800, TraesTSP3A01G135200, TraesTSP3A01G135500, TraesTSP3A01G135700, TraesTSP3A01G136200, TraesTSP3A01G496300, TraesTSP3B01G166800, TraesTSP3B01G167000, TraesTSP3B01G167100, TraesTSP3B01G167200, TraesTSP3B01G167300, TraesTSP3B01G167800, TraesTSP3B01G550100, TraesTSP3D01G143400, TraesTSP3D01G143600, TraesTSP3D01G143900, TraesTSP3D01G144000, TraesTSP3D01G144100, TraesTSP3D01G144400, TraesTSP3D01G499400, TraesTSP4A01G254700, TraesTSP4B01G074300, TraesTSP4D01G072800, TraesTSP5A01G513700, TraesTSP5B01G545000, TraesTSP5D01G543000, TraesTSP7A01G516300

Name of the pathway: Cytokinins 7-N-glucoside biosynthesis
Plant Reactome R-TSP-1119292; GO: cytokinin biosynthetic process (GO:0009691)

Part of: Hormone signaling, transport, and metabolism